A KEGG organism pathway
Organism: Dorea longicatena (Prokaryotes > Bacteria > Clostridia > Dorea)
Derived from the reference map by orthology, which does not show that the pathway is active here.

Reactions
- D-Fructose => D-Fructose 6-phosphate. ATP + D-Fructose <=> ADP + D-Fructose 6-phosphate (R00760, EC 2.7.1.4). Catalysed by fructokinase: K5I24_16260.
- D-Fructose 6-phosphate => D-Fructose 1,6-bisphosphate. ATP + D-Fructose 6-phosphate <=> ADP + D-Fructose 1,6-bisphosphate (R00756, EC 2.7.1.11). Catalysed by 6-phosphofructokinase 1: pfkA (K5I24_08695); ATP-dependent phosphofructokinase / diphosphate-dependent phosphofructokinase: K5I24_05810, K5I24_09245, K5I24_09385.
- D-Fructose 1,6-bisphosphate => D-Fructose 6-phosphate. D-Fructose 1,6-bisphosphate + H2O <=> D-Fructose 6-phosphate + Orthophosphate (R00762, EC 3.1.3.11). Catalysed by fructose-1,6-bisphosphatase III: K5I24_04325.
- D-Fructose 6-phosphate <=> D-Fructose 1,6-bisphosphate. Diphosphate + D-Fructose 6-phosphate <=> Orthophosphate + D-Fructose 1,6-bisphosphate (R00764, EC 2.7.1.90). Catalysed by ATP-dependent phosphofructokinase / diphosphate-dependent phosphofructokinase: K5I24_05810, K5I24_09245, K5I24_09385.
- D-Fructose 1,6-bisphosphate <=> D-Glyceraldehyde 3-phosphate. D-Fructose 1,6-bisphosphate <=> Glycerone phosphate + D-Glyceraldehyde 3-phosphate (R01068, EC 4.1.2.13). Catalysed by fructose-bisphosphate aldolase, class II: K5I24_01925, fba (K5I24_12260), K5I24_14355.
- D-Glyceraldehyde 3-phosphate <=> Glycerone phosphate (R01015, EC 5.3.1.1). Catalysed by triosephosphate isomerase (TIM): tpiA (K5I24_00875).
- D-Fructose 1-phosphate <=> Glycerone phosphate + D-Glyceraldehyde (R02568, EC 4.1.2.13). Catalysed by fructose-bisphosphate aldolase, class II: K5I24_01925, fba, K5I24_14355.
- D-Fructose 1-phosphate => D-Fructose 1,6-bisphosphate. ATP + D-Fructose 1-phosphate <=> ADP + D-Fructose 1,6-bisphosphate (R13203, EC 2.7.1.56). Catalysed by 1-phosphofructokinase: pfkB (K5I24_09205).
- D-Fructose => D-Fructose 1-phosphate. Protein N(pi)-phospho-L-histidine + D-Fructose <=> Protein histidine + D-Fructose 1-phosphate (R03232, EC 2.7.1.202). Catalysed by fructose PTS system EIIBC or EIIC component: K5I24_09200.
- D-Sorbitol <=> D-Fructose. D-Sorbitol + NAD+ <=> D-Fructose + NADH + H+ (R00875, EC 1.1.1.14). Catalysed by L-iditol 2-dehydrogenase: K5I24_13925.
- D-Allose 6-phosphate <=> D-Allulose 6-phosphate (R09030, EC 5.3.1.6). Catalysed by ribose 5-phosphate isomerase B: rpiB (K5I24_12155), K5I24_14360.

The pathway described above: Fructose and mannose metabolism - Dorea longicatena
KEGG pathway dlo00051
Class: Metabolism > Carbohydrate metabolism
